Organism: Coffea canephora
Source: MapMan bin assignment (PLAZA 5.0)

Genes assigned to this bin (2):
- Cc00_g25840
- Cc03_g01930

MapMan bin: Cell wall organisation > hemicellulose > xyloglucan > biosynthesis > 1,6-alpha-xylosyltransferase (XXT)
Identifier: 21.2.1.1.2
Parent bin: Cell wall organisation > hemicellulose > xyloglucan > biosynthesis
